EMBL GEMs Ruania albidiflava DSM 18029: Tyrosine metabolism
Organism: Ruania albidiflava DSM 18029
4 reactions and 2 genes.
The model file names no subsystems; reactions are grouped by the subsystem or pathway that their identifiers have in BiGG, VMH, KEGG or MetaCyc, so a group may be only a fragment of its pathway.

- H2O + NAD+ + 2-Hydroxy-5-carboxymethylmuconate-Semialdehyde => 2 H+ + NADH + 5-Carboxymethyl-2-hydroxymuconate in the cytosol. 4 carboxy 2 hydroxymuconate 6 semialdehyde dehydrogenase (EC 1.2.1.60), no gene assigned.
- 5-Carboxymethyl-2-hydroxymuconate => 5-Carboxy-2-oxohept-3-enedioate in the cytosol. 5 carboxymethyl 2 hydroxymuconate delta isomerase (EC 5.3.3.10), no gene assigned.
- 2-Hydroxyhepta-2-4-dienedioate <=> 2-Oxohept-3-ene-1,7-dioate in the cytosol. 2-hydroxyhepta-2,4-diene-1,7-dioate isomerase, encoded by WP_022917528.1.
- H2O + 2-Oxohept-3-ene-1,7-dioate => 2,4-Dihydroxyhept-2-enedioate in the cytosol. 2-oxo-hept-3-ene-1,7-dioate hydratase (EC 4.2.1.-), encoded by WP_022918927.1.

Genes: WP_022917528.1, WP_022918927.1